Butanoate metabolism - Sphaerochaeta pleomorpha
KEGG pathway sgp00650
Organism: Sphaerochaeta pleomorpha (Prokaryotes > Bacteria > Spirochaetota > Sphaerochaeta)
Projected from a reference pathway through KEGG orthologs, so not all of it need apply to this organism.
Class: Metabolism > Carbohydrate metabolism

Reactions:
- Acetyl-CoA <=> Acetoacetyl-CoA. 2 Acetyl-CoA <=> CoA + Acetoacetyl-CoA (R00238, EC 2.3.1.9). Catalysed by acetyl-CoA C-acetyltransferase: SpiGrapes_0204.
- Pyruvate => Acetyl-CoA. Acetyl-CoA + Formate <=> CoA + Pyruvate (R00212, EC 2.3.1.54). Catalysed by formate C-acetyltransferase: SpiGrapes_0834.
- Pyruvate => (S)-2-Acetolactate. (S)-2-Acetolactate + CO2 <=> 2 Pyruvate (R00226, EC 2.2.1.6). Catalysed by acetolactate synthase I/II/III large subunit: SpiGrapes_1033, SpiGrapes_1710; acetolactate synthase I/III small subunit: SpiGrapes_1041.
- (S)-2-Acetolactate => (R)-Acetoin. (S)-2-Acetolactate <=> (R)-Acetoin + CO2 (R02948, EC 4.1.1.5). Catalysed by acetolactate decarboxylase: SpiGrapes_1539.
- Pyruvate => Acetyl-CoA. 2 Reduced ferredoxin + Acetyl-CoA + CO2 + 2 H+ <=> 2 Oxidized ferredoxin + Pyruvate + CoA (R01196, EC 1.2.7.1, 1.2.7.11). Catalysed by 2-oxoglutarate/2-oxoacid ferredoxin oxidoreductase subunit alpha: SpiGrapes_3210; 2-oxoglutarate/2-oxoacid ferredoxin oxidoreductase subunit beta: SpiGrapes_3211; pyruvate-ferredoxin/flavodoxin oxidoreductase: SpiGrapes_1857.
- Butanal => Butanoyl-CoA. Butanal + CoA + NAD+ <=> Butanoyl-CoA + NADH + H+ (R01172, EC 1.2.1.10). Catalysed by acetaldehyde dehydrogenase / alcohol dehydrogenase: SpiGrapes_1027.
- Crotonoyl-CoA => Butanoyl-CoA. Butanoyl-CoA + NAD+ <=> Crotonoyl-CoA + NADH + H+ (R01171, EC 1.3.1.44). Catalysed by enoyl-[acyl-carrier protein] reductase / trans-2-enoyl-CoA reductase (NAD+): SpiGrapes_1493.
- Glutaconyl-1-CoA => Crotonoyl-CoA. Glutaconyl-1-CoA <=> Crotonoyl-CoA + CO2 (R03028, EC 1.3.8.6, 7.2.4.5). Catalysed by carboxybiotin decarboxylase: SpiGrapes_1395, SpiGrapes_1468.
